Pathway: Chlorocyclohexane and chlorobenzene degradation - Pseudomonas kribbensis
KEGG pathway pke00361
Organism: Pseudomonas kribbensis (Prokaryotes > Bacteria > other Gammaproteobacteria > Pseudomonas)
Genes are placed on KEGG's reference pathway by orthology. The organism may not use every step.
Only part of this genome's gene assignments is listed here.
Class: Metabolism > Xenobiotics biodegradation and metabolism

Reactions:
* Chloroacetic acid => Glycolate. Chloroacetic acid + H2O <=> Glycolate + Hydrochloric acid (R05287, EC 3.8.1.3). Catalysed by haloacetate dehalogenase: DLD99_19695.
